A KEGG organism pathway
Organism: Planococcus rifietoensis (Prokaryotes > Bacteria > Bacilli > Planococcus)
Genes are placed on KEGG's reference pathway by orthology. The organism may not use every step.

[Reaction sequence 1]
Step 1: L-Glutamyl-tRNA(Glu) => (S)-4-Amino-5-oxopentanoate. L-Glutamyl-tRNA(Glu) + NADPH + H+ <=> (S)-4-Amino-5-oxopentanoate + tRNA(Glu) + NADP+ (R04109, EC 1.2.1.70). Catalysed by glutamyl-tRNA reductase: AUC31_03165.
Step 2: (S)-4-Amino-5-oxopentanoate => 5-Aminolevulinate. 5-Aminolevulinate <=> (S)-4-Amino-5-oxopentanoate (R02272, EC 5.4.3.8). Catalysed by glutamate-1-semialdehyde 2,1-aminomutase: AUC31_03140, AUC31_05085.
Step 3: 5-Aminolevulinate => Porphobilinogen. 2 5-Aminolevulinate <=> Porphobilinogen + 2 H2O (R00036, EC 4.2.1.24). Catalysed by porphobilinogen synthase: AUC31_03145.
Step 4: Porphobilinogen => Hydroxymethylbilane. 4 Porphobilinogen + H2O <=> Hydroxymethylbilane + 4 Ammonia (R00084, EC 2.5.1.61). Catalysed by hydroxymethylbilane synthase: AUC31_03155.
Step 5: Hydroxymethylbilane => Uroporphyrinogen III. Hydroxymethylbilane <=> Uroporphyrinogen III + H2O (R03165, EC 4.2.1.75). Catalysed by uroporphyrinogen-III synthase: AUC31_03150.
Step 6: Uroporphyrinogen III => Coproporphyrinogen III. Uroporphyrinogen III <=> Coproporphyrinogen III + 4 CO2 (R03197, EC 4.1.1.37). Catalysed by uroporphyrinogen decarboxylase: AUC31_04680.
Step 7: Coproporphyrinogen III => Coproporphyrin III. Coproporphyrinogen III + 3 Oxygen <=> Coproporphyrin III + 3 Hydrogen peroxide (R04178, EC 1.3.3.15). Catalysed by protoporphyrinogen/coproporphyrinogen III oxidase: AUC31_08710.
Step 8: Coproporphyrin III => Fe-coproporphyrin III. Fe-coproporphyrin III + 2 H+ <=> Coproporphyrin III + Fe2+ (R11329, EC 4.99.1.9). Catalysed by protoporphyrin/coproporphyrin ferrochelatase: AUC31_04675.
Step 9: Fe-coproporphyrin III => Heme. Fe-coproporphyrin III + 2 Hydrogen peroxide <=> Heme + 2 CO2 + 4 H2O (R11522, EC 1.3.98.5). Catalysed by hydrogen peroxide-dependent heme synthase: AUC31_13850.

[Reaction sequence 2 (genes listed for only part of it)]
Step 1: L-Glutamate => L-Glutamyl-tRNA(Glu). Reaction R05578. No gene is listed for this step.
Step 2: L-Glutamyl-tRNA(Glu) => (S)-4-Amino-5-oxopentanoate. Reaction R04109 (AUC31_03165), as in step 1 of reaction sequence 1.
Step 3: (S)-4-Amino-5-oxopentanoate => 5-Aminolevulinate. Reaction R02272 (AUC31_03140, AUC31_05085), as in step 2 of reaction sequence 1.
Step 4: 5-Aminolevulinate => Porphobilinogen. Reaction R00036 (AUC31_03145), as in step 3 of reaction sequence 1.
Step 5: Porphobilinogen => Hydroxymethylbilane. Reaction R00084 (AUC31_03155), as in step 4 of reaction sequence 1.
Step 6: Hydroxymethylbilane => Uroporphyrinogen III. Reaction R03165 (AUC31_03150), as in step 5 of reaction sequence 1.
Step 7: Uroporphyrinogen III => Coproporphyrinogen III. Reaction R03197 (AUC31_04680), as in step 6 of reaction sequence 1.
Step 8: Coproporphyrinogen III => Protoporphyrinogen IX. Coproporphyrinogen III + 2 S-Adenosyl-L-methionine <=> Protoporphyrinogen IX + 2 CO2 + 2 L-Methionine + 2 5'-Deoxyadenosine (R06895, EC 1.3.98.3). Catalysed by oxygen-independent coproporphyrinogen III oxidase: AUC31_02715.
Step 9: Protoporphyrinogen IX => Protoporphyrin. Protoporphyrinogen IX + 3 Oxygen <=> Protoporphyrin + 3 Hydrogen peroxide (R03222, EC 1.3.3.4). Catalysed by protoporphyrinogen/coproporphyrinogen III oxidase: AUC31_08710.
Step 10: Protoporphyrin => Heme. Protoporphyrin + Fe2+ <=> Heme + 2 H+ (R00310, EC 4.98.1.1). Catalysed by protoporphyrin/coproporphyrin ferrochelatase: AUC31_04675.

[Reaction sequence 3 (genes listed for only part of it)]
Step 1: Cob(II)yrinate a,c diamide => Adenosyl cobyrinate a,c diamide. 2 ATP + 2 Cob(II)yrinate a,c diamide + [Reduced NADPH---hemoprotein reductase] <=> 2 Triphosphate + 2 Adenosyl cobyrinate a,c diamide + [Oxidized NADPH---hemoprotein reductase] (R12184, EC 2.5.1.17). Catalysed by cob(I)alamin adenosyltransferase: AUC31_05070, AUC31_06060, AUC31_13950.
Step 2: Adenosyl cobyrinate a,c diamide => Adenosyl cobyrinate hexaamide. Adenosyl cobyrinate a,c diamide + 4 L-Glutamine + 4 ATP + 4 H2O <=> Adenosyl cobyrinate hexaamide + 4 L-Glutamate + 4 Orthophosphate + 4 ADP (R05225, EC 6.3.5.10). Catalysed by adenosylcobyric acid synthase: AUC31_11370.
Step 3: Adenosyl cobyrinate hexaamide => Adenosyl cobinamide. ATP + Adenosyl cobyrinate hexaamide + (R)-1-Aminopropan-2-ol <=> ADP + Orthophosphate + Adenosyl cobinamide (R07302, EC 6.3.1.10). Catalysed by adenosylcobinamide-phosphate synthase: AUC31_13920.
Step 4: Adenosyl cobinamide => Adenosyl cobinamide phosphate. Adenosyl cobinamide + ATP <=> Adenosyl cobinamide phosphate + ADP (R05221, EC 2.7.1.156). Catalysed by adenosylcobinamide kinase / adenosylcobinamide-phosphate guanylyltransferase: AUC31_13930, AUC31_13945. Alternatively: Adenosyl cobinamide + GTP <=> Adenosyl cobinamide phosphate + GDP (R06558, EC 2.7.1.156). Catalysed by adenosylcobinamide kinase / adenosylcobinamide-phosphate guanylyltransferase: AUC31_13930, AUC31_13945.
  Alternative to steps 3-4: Adenosyl cobyrinate hexaamide => Adenosyl cobinamide phosphate. Adenosyl cobyrinate hexaamide + D-1-Aminopropan-2-ol O-phosphate + ATP <=> Adenosyl cobinamide phosphate + ADP + Orthophosphate (R06529, EC 6.3.1.10). Catalysed by adenosylcobinamide-phosphate synthase: AUC31_13920.
Step 5: Adenosyl cobinamide phosphate => Adenosine-GDP-cobinamide. Adenosyl cobinamide phosphate + GTP <=> Adenosine-GDP-cobinamide + Diphosphate (R05222, EC 2.7.7.62). Catalysed by adenosylcobinamide kinase / adenosylcobinamide-phosphate guanylyltransferase: AUC31_13930, AUC31_13945.
Step 6: New starting compound: Dimethylbenzimidazole => N1-(5-Phospho-alpha-D-ribosyl)-5,6-dimethylbenzimidazole. Reaction R04148. No gene is listed for this step.
Step 7: N1-(5-Phospho-alpha-D-ribosyl)-5,6-dimethylbenzimidazole => alpha-Ribazole. N1-(5-Phospho-alpha-D-ribosyl)-5,6-dimethylbenzimidazole + H2O <=> alpha-Ribazole + Orthophosphate (R04594, EC 3.1.3.73). Catalysed by alpha-ribazole phosphatase: AUC31_13940.
Step 8: Adenosine-GDP-cobinamide + alpha-Ribazole => Cobamide coenzyme. Cobamide coenzyme + GMP <=> Adenosine-GDP-cobinamide + alpha-Ribazole (R05223, EC 2.7.8.26). Catalysed by adenosylcobinamide-GDP ribazoletransferase: AUC31_13935.

[Further reactions]
  Cob(I)yrinate a,c diamide => Adenosyl cobyrinate a,c diamide. Cob(I)yrinate a,c diamide + ATP <=> Adenosyl cobyrinate a,c diamide + Triphosphate (R05220, EC 2.5.1.17). Catalysed by cob(I)alamin adenosyltransferase: AUC31_05070, AUC31_06060, AUC31_13950.
  Uroporphyrinogen I => Coproporphyrinogen I. Uroporphyrinogen I <=> Coproporphyrinogen I + 4 CO2 (R04972, EC 4.1.1.37). Catalysed by uroporphyrinogen decarboxylase: AUC31_04680.
  Heme => Heme O. Heme + H2O + trans,trans-Farnesyl diphosphate <=> Heme O + Diphosphate (R07411, EC 2.5.1.141). Catalysed by heme o synthase: AUC31_11340, AUC31_16835.
  Heme O => Heme A. Heme O + H2O + 2 Acceptor <=> Heme A + 2 Reduced acceptor (R07412, EC 1.17.99.9). Catalysed by heme a synthase: AUC31_16830.
  Heme => 5-Oxo-delta-bilirubin + Fe2+. Heme + 5 Reduced acceptor + 4 Oxygen <=> 5-Oxo-delta-bilirubin + Fe2+ + Formaldehyde + 5 Acceptor + 4 H2O (R10468, EC 1.14.99.48). Catalysed by heme oxygenase (staphylobilin-producing): AUC31_10905.
  Cob(I)alamin => Cobamide coenzyme. ATP + Cob(I)alamin <=> Triphosphate + Cobamide coenzyme (R01492, EC 2.5.1.17). Catalysed by cob(I)alamin adenosyltransferase: AUC31_05070, AUC31_06060, AUC31_13950.
  L-Threonine O-3-phosphate => D-1-Aminopropan-2-ol O-phosphate. L-Threonine O-3-phosphate <=> D-1-Aminopropan-2-ol O-phosphate + CO2 (R06530, EC 4.1.1.81). Catalysed by threonine-phosphate decarboxylase: AUC31_13925.
  Cobinamide => Adenosyl cobinamide. ATP + Cobinamide <=> Triphosphate + Adenosyl cobinamide (R07268, EC 2.5.1.17). Catalysed by cob(I)alamin adenosyltransferase: AUC31_05070, AUC31_06060, AUC31_13950.

This pathway is Porphyrin metabolism - Planococcus rifietoensis.
KEGG pathway prt00860
Class: Metabolism > Metabolism of cofactors and vitamins

[Modules complete in this genome]
  Heme biosynthesis, bacteria, glutamyl-tRNA => coproporphyrin III => heme (M00926)
